Arginine biosynthesis - Borreliella burgdorferi ZS7
KEGG pathway bbz00220
Organism: Borreliella burgdorferi ZS7 (Prokaryotes > Bacteria > Spirochaetota > Borreliella)
The steps and any description are KEGG's general ones. This genome's genes are matched to them by orthology.
Class: Metabolism > Amino acid metabolism

## Reactions
Carbamoyl phosphate => L-Citrulline. Carbamoyl phosphate + L-Ornithine <=> Orthophosphate + L-Citrulline (R01398, EC 2.1.3.3). Catalysed by ornithine carbamoyltransferase: argF (BbuZS7_0872).
L-Arginine <=> L-Citrulline. L-Arginine + H2O <=> L-Citrulline + Ammonia (R00552, EC 3.5.3.6). Catalysed by arginine deiminase: arcA (BbuZS7_0871).
